Organism: Brassica oleracea
Source: MapMan bin assignment (PLAZA 5.0)

Genes assigned to this bin (5):
BolC2t07359H, BolC4t25266H, BolC6t37461H, BolC8t50676H, BolC9t58017H

MapMan bin: Protein homeostasis > ubiquitin-proteasome system > ubiquitin-fold protein conjugation > ubiquitin conjugation (ubiquitylation) > polyubiquitination > Ubc13-Uev1 conjugating E2 complex > component Ubc13
Identifier: 19.2.2.1.5.1.1
Parent bin: Protein homeostasis > ubiquitin-proteasome system > ubiquitin-fold protein conjugation > ubiquitin conjugation (ubiquitylation) > polyubiquitination > Ubc13-Uev1 conjugating E2 complex
